A KEGG organism pathway
Organism: Halarchaeum sp. CBA1220 (Prokaryotes > Archaea > Methanobacteriota > Halarchaeum)
Projected from a reference pathway through KEGG orthologs, so not all of it need apply to this organism.

Reaction sequence 1 (genes listed for only part of it)
Step 1: Chorismate <=> Isochorismate (R01717, EC 5.4.4.2). Catalysed by menaquinone-specific isochorismate synthase: EFA46_009275.
Step 2: Isochorismate => 2-Succinyl-5-enolpyruvyl-6-hydroxy-3-cyclohexene-1-carboxylate. Isochorismate + 2-Oxoglutarate <=> 2-Succinyl-5-enolpyruvyl-6-hydroxy-3-cyclohexene-1-carboxylate + CO2 (R08165, EC 2.2.1.9). Catalysed by 2-succinyl-5-enolpyruvyl-6-hydroxy-3-cyclohexene-1-carboxylate synthase: menD (EFA46_009280).
Step 3: 2-Succinyl-5-enolpyruvyl-6-hydroxy-3-cyclohexene-1-carboxylate => (1R,6R)-6-Hydroxy-2-succinylcyclohexa-2,4-diene-1-carboxylate. Reaction R08166. No gene is listed for this step.
Step 4: (1R,6R)-6-Hydroxy-2-succinylcyclohexa-2,4-diene-1-carboxylate => 2-Succinylbenzoate. 2-Succinylbenzoate + H2O <=> (1R,6R)-6-Hydroxy-2-succinylcyclohexa-2,4-diene-1-carboxylate (R04031, EC 4.2.1.113). Catalysed by o-succinylbenzoate synthase: EFA46_009730.
Step 5: 2-Succinylbenzoate => 2-Succinylbenzoyl-CoA. ATP + 2-Succinylbenzoate + CoA <=> AMP + Diphosphate + 2-Succinylbenzoyl-CoA (R04030, EC 6.2.1.26). Catalysed by o-succinylbenzoate---CoA ligase: EFA46_009735.
Step 6: 2-Succinylbenzoyl-CoA <=> 1,4-Dihydroxy-2-naphthoyl-CoA. 2-Succinylbenzoyl-CoA <=> 1,4-Dihydroxy-2-naphthoyl-CoA + H2O (R07263, EC 4.1.3.36). Catalysed by naphthoate synthase: EFA46_009290.
Step 7: 1,4-Dihydroxy-2-naphthoyl-CoA => 1,4-Dihydroxy-2-naphthoate. Reaction R07262. No gene is listed for this step.
Step 8: 1,4-Dihydroxy-2-naphthoate + all-trans-Polyprenyl diphosphate => Demethylmenaquinol. all-trans-Polyprenyl diphosphate + 1,4-Dihydroxy-2-naphthoate <=> Demethylmenaquinol + Diphosphate + CO2 (R10757, EC 2.5.1.74). Catalysed by 1,4-dihydroxy-2-naphthoate polyprenyltransferase: EFA46_009725.
Step 9: Demethylmenaquinol => Menaquinol. Reaction R09736. No gene is listed for this step.

This pathway is Ubiquinone and other terpenoid-quinone biosynthesis - Halarchaeum sp. CBA1220.
KEGG pathway halr00130
Class: Metabolism > Metabolism of cofactors and vitamins

Ubiquinone (UQ), also called coenzyme Q, and plastoquinone (PQ) are electron carriers in oxidative phosphorylation and photosynthesis, respectively. The quinoid nucleus of ubiquinone is derived from the shikimate pathway; 4-hydroxybenzoate is directly formed from chorismate in bacteria, while it can be formed from either chorismate or tyrosine in yeast. The following biosynthesis of terpenoid moiety involves reactions of prenylation, decarboxylation, and three hydroxylations alternating with three methylations. The order of these reactions are somewhat different between bacteria and yeast. Phylloquinone (vitamin K1), menaquinone (vitamin K2), and tocopherol (vitamin E) are fat-soluble vitamins. Phylloquinone is a compound present in all photosynthetic plants serving as a cofactor for photosystem I-mediated electron transport. Menaquinone is an obligatory component of the electron-transfer pathway in bacteria.
